5-phospho-alpha-D-ribose 1-diphosphate biosynthesis in Phormidium nigroviride PCC 7112

Class: Metabolic intermediate biosynthesis. Proteins placed by automatic annotation (unreviewed entries).

Sub-pathway: 5-phospho-alpha-D-ribose 1-diphosphate from D-ribose 5-phosphate (route I)
Step 1 of 1: ribose-phosphate diphosphokinase (EC 2.7.6.1). Genes: prs (Osc7112_3216, K9VK61)
  D-ribose 5-phosphate + ATP = 5-phospho-alpha-D-ribose 1-diphosphate + AMP + H(+) [RHEA:15609]
